Protein export - Trinickia violacea
KEGG pathway tvl03060
Organism: Trinickia violacea (Prokaryotes > Bacteria > Betaproteobacteria > Trinickia)
Projected from a reference pathway through KEGG orthologs, so not all of it need apply to this organism.
Only part of this genome's gene assignments is listed here.
Class: Genetic Information Processing > Folding, sorting and degradation

[Genes]
ffs (FAZ95_09880): signal recognition particle 4.5S RNA [K01983]
secA (FAZ95_19255): preprotein translocase subunit SecA [K03070; EC 7.4.2.8]
secB (FAZ95_02170): protein-export chaperone SecB [K03071]
secD (FAZ95_18555): protein translocase subunit SecD [K03072]
secE (FAZ95_20260): preprotein translocase subunit SecE [K03073]
secF (FAZ95_18560): protein translocase subunit SecF [K03074]
secG (FAZ95_05990): preprotein translocase subunit SecG [K03075]
secY (FAZ95_20090): preprotein translocase subunit SecY [K03076]
lepB (FAZ95_09415): signal peptidase I [K03100; EC 3.4.21.89]
lepB (FAZ95_15675): signal peptidase I [K03100; EC 3.4.21.89]
FAZ95_19130: signal recognition particle subunit SRP54 [K03106; EC 3.6.5.4]
ftsY (FAZ95_02355): signal recognition particle-docking protein FtsY [K03110]
tatA (FAZ95_19745): Sec-independent protein translocase subunit TatA [K03116]
tatB (FAZ95_19740): Sec-independent protein translocase subunit TatB [K03117]
tatC (FAZ95_19735): twin-arginine translocase subunit TatC [K03118]
yajC (FAZ95_18550): preprotein translocase subunit YajC [K03210]
yidC (FAZ95_21920): membrane protein insertase YidC [K03217]
